Organism: Capsicum annuum
Source: MapMan bin assignment (PLAZA 5.0)

Genes assigned to this bin (2):
- CAN.G638.43
- CAN.G220.37

MapMan bin: Cell cycle organisation > cytokinesis > phragmoplast microtubule organization > microtubule-based motor protein (Kinesin-10)
Identifier: 13.4.3.4
Parent bin: Cell cycle organisation > cytokinesis > phragmoplast microtubule organization
